Organism: Klenkia brasiliensis. Proteins placed by automatic annotation (unreviewed entries).

Other members. Genes: pup (SAMN05660324_4174, A0A1G7Z7K4), prcB (SAMN05660324_4176, A0A1G7Z7R2), prcA (SAMN05660324_4177, A0A1G7Z7U7), pafA (SAMN05660324_4178, A0A1G7Z9T3)

Pathway: proteasomal Pup-dependent pathway (protein degradation) in Klenkia brasiliensis.
